Purine and Pyrimidine Biosynthesis in Thermus amyloliquefaciens YIM 77409
Subsystem of EMBL GEMs Thermus amyloliquefaciens YIM 77409, a genome-scale metabolic model of Thermus amyloliquefaciens YIM 77409. It holds 23 reactions and 19 genes.
The model file names no subsystems; reactions are grouped by the subsystem or pathway that their identifiers have in BiGG, VMH, KEGG or MetaCyc, so a group may be only a fragment of its pathway.

reaction | equation | compartment | EC | gene rule | PMID
Adenylosuccinate synthase | L-Aspartate + GTP + IMP → N6-(1,2-Dicarboxyethyl)-AMP + GDP + 2 H+ + Phosphate | cytosol | 6.3.4.4 | WP_038058352.1 | -
Adenylsuccinate lyase | N6-(1,2-Dicarboxyethyl)-AMP ⇌ AMP + Fumarate | cytosol | 4.3.2.2 | WP_038058259.1 | -
Adenylosuccinate lyase | (S)-2-[5-Amino-1-(5-phospho-D-ribosyl)imidazole-4-carboxamido]succinate ⇌ 5-Amino-1-(5-Phospho-D-ribosyl)imidazole-4-carboxamide + Fumarate | cytosol | 4.3.2.2 | WP_038058259.1 | -
Phosphoribosylaminoimidazolecarboxamide formyltransferase | 10-Formyltetrahydrofolate + 5-Amino-1-(5-Phospho-D-ribosyl)imidazole-4-carboxamide ⇌ 5-Formamido-1-(5-phospho-D-ribosyl)imidazole-4-carboxamide + 5,6,7,8-Tetrahydrofolate | cytosol | 2.1.2.3 | WP_038056623.1 | -
IMP cyclohydrolase | H2O + IMP ⇌ 5-Formamido-1-(5-phospho-D-ribosyl)imidazole-4-carboxamide | cytosol | 3.5.4.10 | WP_038056623.1 | -
Phosphoribosylglycinamide formyltransferase | 10-Formyltetrahydrofolate + N1-(5-Phospho-D-ribosyl)glycinamide ⇌ N2-Formyl-N1-(5-phospho-D-ribosyl)glycinamide + H+ + 5,6,7,8-Tetrahydrofolate | cytosol | 2.1.2.2 | WP_038058816.1 | -
Phosphoribosylformylglycinamidine synthase | ATP + N2-Formyl-N1-(5-phospho-D-ribosyl)glycinamide + L-Glutamine + H2O → ADP + 2-(Formamido)-N1-(5-phospho-D-ribosyl)acetamidine + L-Glutamate + H+ + Phosphate | cytosol | 6.3.5.3 | WP_038058265.1 or WP_038058269.1 | -
Phosphoribosylaminoimidazole synthase | ATP + 2-(Formamido)-N1-(5-phospho-D-ribosyl)acetamidine → ADP + 5-amino-1-(5-phospho-D-ribosyl)imidazole + 2 H+ + Phosphate | cytosol | 6.3.3.1 | WP_038055279.1 | -
Aspartate carbamoyltransferase | L-Aspartate + Carbamoyl phosphate → N-Carbamoyl-L-aspartate + H+ + Phosphate | cytosol | 2.1.3.2 | WP_038057596.1 | -
Dihydroorotase | (S)-Dihydroorotate + H2O ⇌ N-Carbamoyl-L-aspartate + H+ | cytosol | 3.5.2.3 | WP_038057598.1 | -
CTP synthase (glutamine) | ATP + L-Glutamine + H2O + UTP → ADP + CTP + L-Glutamate + 2 H+ + Phosphate | cytosol | 6.3.4.2 | WP_038058184.1 | -
Dihydoorotic acid dehydrogenase (quinone8) | (S)-Dihydroorotate + Ubiquinone-8 → Orotate + Ubiquinol-8 | cytosol | - | WP_038057603.1 | -
Orotate phosphoribosyltransferase | Orotidine 5'-phosphate + Diphosphate ⇌ Orotate + 5-Phospho-alpha-D-ribose 1-diphosphate | cytosol | 2.4.2.10 | WP_038055627.1 | -
Glutamine phosphoribosyldiphosphate amidotransferase | L-Glutamine + H2O + 5-Phospho-alpha-D-ribose 1-diphosphate → L-Glutamate + Diphosphate + 5-Phospho-beta-D-ribosylamine | cytosol | 2.4.2.14 | WP_038058271.1 | -
Phosphoribosylglycinamide synthase | ATP + Glycine + 5-Phospho-beta-D-ribosylamine ⇌ ADP + N1-(5-Phospho-D-ribosyl)glycinamide + H+ + Phosphate | cytosol | 6.3.4.13 | WP_038056179.1 | -
Dihydroorotic acid (menaquinone-8) | (S)-Dihydroorotate + Menaquinone 8 → Menaquinol 8 + Orotate | cytosol | - | WP_038057603.1 | -
Dihydoorotic acid dehydrogenase  irreversible | (S)-Dihydroorotate + O2 → Hydrogen peroxide + Orotate | cytosol | 1.3.99.11 | WP_038057603.1 | -
IMP dehydrogenase | H2O + IMP + NAD+ → H+ + NADH + Xanthosine 5'-phosphate | cytosol | 1.1.1.205 | WP_038055273.1 or WP_038055767.1 | -
GMP synthase | ATP + Ammonium + Xanthosine 5'-phosphate → AMP + GMP + 2 H+ + Diphosphate | cytosol | 6.3.5.2 | WP_038057761.1 | -
Guanylate kinase  GMPdATP | DATP + GMP ⇌ DADP + GDP | cytosol | 2.7.4.8 | WP_038058287.1 | -
GMP synthase | ATP + L-Glutamine + H2O + Xanthosine 5'-phosphate → AMP + L-Glutamate + GMP + 2 H+ + Diphosphate | cytosol | 6.3.5.2 | WP_038057761.1 | -
Orotidine-5'-phosphate decarboxylase | H+ + Orotidine 5'-phosphate → CO2 + UMP | cytosol | 4.1.1.23 | - | -
Phosphoribosylaminoimidazolesuccinocarboxamide synthase | 5-amino-1-(5-phospho-D-ribosyl)imidazole-4-carboxylate + L-Aspartate + ATP → (S)-2-[5-Amino-1-(5-phospho-D-ribosyl)imidazole-4-carboxamido]succinate + ADP + H+ + Phosphate | cytosol | 6.3.2.6 | WP_038058262.1 | -

Genes: WP_038058259.1, WP_038058352.1, WP_038056623.1, WP_038057596.1, WP_038058184.1, WP_038057603.1, WP_038057598.1, WP_038058816.1, WP_038058287.1, WP_038058271.1, WP_038057761.1, WP_038055273.1, WP_038055767.1, WP_038055627.1, WP_038056179.1, WP_038055279.1, WP_038058262.1, WP_038058265.1, WP_038058269.1